# Lipid metabolism > glycerolipid biosynthesis > phosphatidate > mitochondrial lysophosphatidate biosynthesis > glycerol-3-phosphate acyltransferase (GPAT1-3)

Organism: Lupinus albus
Source: MapMan bin assignment (PLAZA 5.0)

Genes assigned to this bin (7):
Lalb_Chr10g0106671 Lalb_Chr17g0348251 Lalb_Chr10g0102111 Lalb_Chr06g0166991 Lalb_Chr17g0344041 Lalb_Chr04g0260011 Lalb_Chr02g0146921

Identifier: 5.2.1.3.1
Parent bin: Lipid metabolism > glycerolipid biosynthesis > phosphatidate > mitochondrial lysophosphatidate biosynthesis
